# Quorum sensing - Pseudoalteromonas piscicida
KEGG pathway ppis02024
Organism: Pseudoalteromonas piscicida (Prokaryotes > Bacteria > other Gammaproteobacteria > Pseudoalteromonas)
Derived from the reference map by orthology, which does not show that the pathway is active here.
Class: Cellular Processes > Cellular community - prokaryotes

Quorum sensing (QS) is a regulatory system that allows bacteria to share information about cell density and adjust gene expression accordingly. All QS bacteria produce and release chemical signal molecules called autoinducers (AIs) that increase in concentration as a function of cell density. The most commonly studied AIs belong to one of the following three categories: acylated homoserine lactones, also referred to as AI-1, used by Gram-negative bacteria; peptide signals, used by Gram-positive bacteria; and AI-2, used by both Gram-negative and Gram-positive bacteria. QS can be divided into at least 4 steps: production of AIs by the bacterial cell; release of AIs, either actively or passively, into the surrounding environment; recognition of AIs by specific receptors; and leading to changes in gene regulation once they exceed a threshold concentration. The processes controlled by QS include virulence, competence, conjugation, antibiotic production, motility, sporulation, and biofilm formation.

Interactions and regulation (reference wiring, genes placed by orthology):
- B1L02_23180 [glrK] activates B1L02_23170 [glrR] by phosphorylation.

Genes:
- B1L02_14060: RNA chaperone Hfq [K03666]
- B1L02_07005: anthranilate synthase component I [K01657; EC 4.1.3.27]
- B1L02_07000: anthranilate synthase component II [K01658; EC 4.1.3.27]
- B1L02_15515: anthranilate/aminodeoxychorismate synthase component II [K01658; EC 4.1.3.27]
- B1L02_14205: peptidase M23 [K08642; EC 3.4.24.-]
- B1L02_20750: 3-deoxy-7-phosphoheptulonate synthase class II [K01626; EC 2.5.1.54]
- B1L02_23180: two-component sensor histidine kinase [K07711; EC 2.7.13.3]
- B1L02_23170: two-component system response regulator GlrR [K07715]
- B1L02_19555: DNA-binding response regulator [K07667]
- B1L02_19015: hypothetical protein [K01999]
- B1L02_10920: AMP-dependent synthetase [K01897; EC 6.2.1.3]
- B1L02_20425: long-chain-fatty-acid--CoA ligase [K01897; EC 6.2.1.3]
- B1L02_15290: transcriptional repressor [K09823]
- B1L02_03990: GTP cyclohydrolase [K01497; EC 3.5.4.25]
- ribD (B1L02_03555): riboflavin biosynthesis protein RibD [K11752; EC 3.5.4.26, 1.1.1.193]
- B1L02_20015: hypothetical protein [K09936]
- B1L02_18595: membrane protein insertase YidC [K03217]
- B1L02_16600: peptidase S8 [K14645; EC 3.4.21.-]
- B1L02_18400: hypothetical protein [K14645; EC 3.4.21.-]
- B1L02_19900: alkaline serine protease [K14645; EC 3.4.21.-]
- B1L02_22475: alkaline serine protease [K14645; EC 3.4.21.-]
- B1L02_22760: alkaline serine protease [K14645; EC 3.4.21.-]
- B1L02_01575: preprotein translocase subunit SecE [K03073]
- B1L02_06365: preprotein translocase subunit SecG [K03075]
- B1L02_17270: preprotein translocase subunit SecY [K03076]
- B1L02_16170: preprotein translocase subunit YajC [K03210]
- B1L02_14810: preprotein translocase subunit SecA [K03070; EC 7.4.2.8]
- B1L02_16025: signal recognition particle-docking protein FtsY [K03110]
- B1L02_02175: protein-export chaperone SecB [K03071]
- B1L02_04910: signal recognition particle protein [K03106; EC 3.6.5.4]
- B1L02_18300: lantibiotic dehydratase [K20483; EC 3.13.2.4]
- B1L02_18305: lantibiotic biosynthesis protein [K20484; EC 3.13.2.4]

Compounds on the reference map, across all species:
Oxygen; Orthophosphate; Sulfate; Succinate semialdehyde; 4-Aminobutanoate; L-Noradrenaline; L-Adrenaline; L-Fucose; N-Butyryl-L-homoserine lactone; N-(3-Oxooctanoyl)homoserine lactone; N-Heptanoylhomoserine lactone; N-(3-Hydroxy-7-cis-tetradecenoyl)homoserine lactone; 2-Heptyl-3-hydroxy-quinolone; AI-2; 3',5'-Cyclic diGMP; CAI-1; N-Acyl-L-homoserine lactone; cis-11-Methyl-2-dodecenoic acid; 2-Heptyl-4(1H)-quinolone; N-(4-Coumaroyl)-L-homoserine lactone; (4S)-4-Hydroxy-5-phosphooxypentane-2,3-dione; N-(3-Hydroxybutanoyl)-L-homoserine lactone; N-Hexanoyl-L-homoserine lactone; N-(3-Oxohexanoyl)-L-homoserine lactone; N-Octanoyl-L-homoserine lactone; N-3-Hydroxyoctanoyl-L-homoserine lactone; N-3-Oxo-dodecanoyl-L-homoserine lactone; cis-2-Dodecenoic acid; AIP-1; CSP; CSP; Blp; SHP2; SHP3; cCF10; iCF10; cAD1; iAD1; ComX pheromone; PhrA pentapeptide; PhrC pentapeptide; PhrE pentapeptide; PhrF pentapeptide; PhrG pentapeptide; PhrH pentapeptide; PhrK pentapeptide; NprX peptide; PapR peptide; AIP-2; AIP-3; AIP-4; AgrD peptide; AgrD1 peptide; GBAP; R-THMF

Related pathways:
- Flagellar assembly
